# Bifidobacterium longum subsp. longum KCTC 3420

Carbohydrate-active enzymes of this genome, by CAZy family (locus or protein name [GenBank protein]).
Taxonomy ID: 1679
Lineage: cellular organisms; Bacteria; Bacillati; Actinomycetota; Actinomycetes; Bifidobacteriales; Bifidobacteriaceae; Bifidobacterium; Bifidobacterium longum
Glycoside Hydrolases (GH) in 56 proteins; GlycosylTransferases (GT) in 29 proteins; Carbohydrate Esterases (CE) in 1 proteins; Carbohydrate-Binding Modules (CBM) in 7 proteins

GH2
  BL3420_06675 (fragment) [QOL56689.1]
  BL3420_07190 [QOL56785.1]
GH3
  BL3420_06920 [QOL56738.1]
  BL3420_03665 [QOL57913.1]
  BL3420_03690 (fragment) [QOL58138.1]
  BL3420_01305 [QOL57494.1]
GH13
  BL3420_04400 (fragment) [QOL58034.1]
  BL3420_03510 [QOL57883.1]
  BL3420_03500 [QOL58136.1]
  BL3420_04385 [QOL58031.1]
  BL3420_03770 [QOL57930.1]
  BL3420_04405 (fragment) [QOL58035.1]
  BL3420_07625 [QOL56857.1]
  BL3420_05055 [QOL56401.1]
  BL3420_04355 [QOL58025.1]
  BL3420_02785 [QOL57761.1]
GH20
  BL3420_00765 [QOL57400.1]
GH25
  BL3420_09850 [QOL57241.1]
GH25+CBM50
  BL3420_02500 [QOL57707.1]
GH27
  BL3420_03265 (fragment) [QOL58135.1]
GH30
  BL3420_01310 (fragment) [QOL58123.1]
GH30+CBM13
  BL3420_03355 [QOL57859.1]
GH31
  BL3420_04345 (fragment) [QOL58024.1]
  BL3420_04420 [QOL58038.1]
GH32
  BL3420_00505 [QOL57356.1]
GH36
  BL3420_04025 [QOL57972.1]
  BL3420_03570 [QOL57895.1]
  BL3420_03505 [QOL57882.1]
GH39
  BL3420_04030 [QOL57973.1]
GH42
  BL3420_05755 [QOL56517.1]
  BL3420_06220 [QOL56602.1]
  BL3420_07200 (fragment) [QOL58177.1]
GH43
  BL3420_03400 [QOL57868.1]
  BL3420_03350 [QOL57858.1]
  BL3420_04880 [QOL56369.1]
  BL3420_03395 [QOL57867.1]
GH43+GH43
  BL3420_03390 [QOL57866.1]
GH51
  BL3420_06230 [QOL56604.1]
  BL3420_04335 [QOL58022.1]
  BL3420_06370 [QOL58173.1]
  BL3420_02105 [QOL57636.1]
GH53
  BL3420_05770 (fragment) [QOL56520.1]
GH77
  BL3420_04395 (MalQ) [QOL58033.1]
  BL3420_02305 (MalQ) [QOL57675.1]
GH101+CBM32
  BL3420_04685 [QOL58082.1]
GH112
  BL3420_01965 (GnpA) [QOL57610.1]
GH121
  BL3420_04875 [QOL56368.1]
GH127
  BL3420_03280 [QOL57845.1]
  BL3420_04870 (Hypba1) [QOL56367.1]
GH129
  BL3420_08020 [QOL56930.1]
GH172
  BL3420_03530 [QOL57887.1]
GH184
  BL3420_07690 [QOL56870.1]
GHnc
  BL3420_05915 [QOL56544.1]
GT2
  BL3420_01780 [QOL57578.1]
  BL3420_03195 [QOL57832.1]
  BL3420_04790 [QOL56352.1]
  BL3420_00825 [QOL57410.1]
  BL3420_03635 [QOL57907.1]
  BL3420_04225 (fragment) [QOL58148.1]
  BL3420_05815 [QOL56528.1]
  BL3420_05835 [QOL56532.1]
  BL3420_01770 [QOL57576.1]
  BL3420_03110 [QOL57820.1]
GT2+GT111+GT8
  BL3420_03170 [QOL57827.1]
GT2+GT2+GT4
  BL3420_03175 [QOL57828.1]
GT4
  BL3420_06550 [QOL56665.1]
  BL3420_08030 (GlgA) [QOL56932.1]
  BL3420_03115 [QOL57821.1]
  BL3420_05825 [QOL56530.1]
GT28
  BL3420_00130 [QOL57296.1]
GT35
  BL3420_04080 [QOL57980.1]
GT51
  BL3420_05970 [QOL56555.1]
  BL3420_04585 [QOL58153.1]
GT111+GT8
  BL3420_03125 [QOL57823.1]
GT119
  BL3420_00135 (FtsW) [QOL57297.1]
  BL3420_04130 [QOL57990.1]
GT122
  BL3420_05830 [QOL56531.1]
GTnc
  BL3420_07035 [QOL56759.1]
CE9
  BL3420_09490 [QOL57174.1]
CBM48+GH13
  BL3420_02290 (GlgX) [QOL57672.1]
  BL3420_07075 (GlgB) [QOL56766.1]
  BL3420_07165 (GlgX) [QOL58176.1]
CBM50
  BL3420_00195 [QOL57309.1]